# Cellular respiration > oxidative phosphorylation > ATP synthase complex

Organism: Olea europaea
Source: MapMan bin assignment (PLAZA 5.0)

Cellular respiration > oxidative phosphorylation > ATP synthase complex > membrane MF0 subcomplex (15):
Oeu031979.1 Oeu029404.2 Oeu012671.1 Oeu059106.1 Oeu048296.1 Oeu045047.1 Oeu018434.1 Oeu017392.1 Oeu018666.1 Oeu021468.2 Oeu036290.2 Oeu052133.1 Oeu000331.1 Oeu033243.1 Oeu041867.1

Cellular respiration > oxidative phosphorylation > ATP synthase complex > peripheral MF1 subcomplex (11):
Oeu004320.2, Oeu006073.1, Oeu006575.2, Oeu014404.1, Oeu014581.1, Oeu029163.1, Oeu040350.2, Oeu047573.1, Oeu059510.2, Oeu061163.1, Oeu064206.1

Cellular respiration > oxidative phosphorylation > ATP synthase complex > assembly (5):
Oeu025561.1, Oeu026987.1, Oeu043091.1, Oeu062327.1, Oeu064389.1

Identifier: 2.4.6
Parent bin: Cellular respiration > oxidative phosphorylation
Child terms with annotated genes: Cellular respiration > oxidative phosphorylation > ATP synthase complex > membrane MF0 subcomplex (15); Cellular respiration > oxidative phosphorylation > ATP synthase complex > peripheral MF1 subcomplex (11); Cellular respiration > oxidative phosphorylation > ATP synthase complex > assembly (5)
